Oxidative phosphorylation - Sulfurospirillum sp. 1612
KEGG pathway sulu00190
Organism: Sulfurospirillum sp. 1612 (Prokaryotes > Bacteria > Campylobacterota > Sulfurospirillum)
The steps and any description are KEGG's general ones. This genome's genes are matched to them by orthology.
Only part of this genome's gene assignments is listed here.
Class: Metabolism > Energy metabolism

[Reactions]
* Ubiquinone + NADH + H+ => Ubiquinol + NAD+. Ubiquinone + NADH + H+ + 4 H+ <=> Ubiquinol + NAD+ + 4 H+ (R11945, EC 7.1.1.2). Catalysed by NADH-quinone oxidoreductase subunit A: SFB89_01275; NADH-quinone oxidoreductase subunit G: SFB89_02825; NADH-quinone oxidoreductase subunit K: nuoK (SFB89_01325), nuoK (SFB89_02845); NADH-quinone oxidoreductase subunit L: nuoL (SFB89_01330), nuoL (SFB89_02850); NADH-quinone oxidoreductase subunit M: SFB89_06560; NADH-quinone oxidoreductase subunit N: SFB89_02860.

[Other genes on the map]
* ccoN (SFB89_10345): cytochrome c oxidase cbb3-type subunit I [K00404; EC 7.1.1.9]
* ccoO (SFB89_10340): cytochrome c oxidase cbb3-type subunit II [K00405]
* cydB (SFB89_09895): cytochrome bd ubiquinol oxidase subunit II [K00426; EC 7.1.1.7]
* atpA (SFB89_03550): F-type H+/Na+-transporting ATPase subunit alpha [K02111; EC 7.1.2.2, 7.2.2.1]
* atpD (SFB89_03560): F-type H+/Na+-transporting ATPase subunit beta [K02112; EC 7.1.2.2, 7.2.2.1]
* atpC (SFB89_03565): F-type H+-transporting ATPase subunit epsilon [K02114]
* atpG (SFB89_03555): F-type H+-transporting ATPase subunit gamma [K02115]
* coxB (SFB89_05875): cytochrome c oxidase subunit II [K02275; EC 7.1.1.9]
* SFB89_03805: c-type cytochrome [K08738]
* SFB89_10625: c-type cytochrome [K08738]
* ppk2 (SFB89_02165): polyphosphate kinase [K22468; EC 2.7.4.34]
* ppk2 (SFB89_03750): polyphosphate kinase [K22468; EC 2.7.4.34]

[Modules complete in this genome]
* Cytochrome c oxidase, cbb3-type (M00156)
* NADH:quinone oxidoreductase, prokaryotes (M00144)
* Cytochrome c oxidase, prokaryotes (M00155)
* F-type ATPase, prokaryotes and chloroplasts (M00157)
